Reproduction

Organism: Gallus gallus
Source: Reactome R-GGA-1474165; GO: multicellular organismal reproductive process (GO:0048609)

Inferred computationally, by protein orthology, from the curated human pathway; names of forms and residue numbers follow that pathway's proteins.

Child pathways:
- Meiosis
- Fertilization

Genes (sub-pathways included) (19): A0A8V1A4K2, ACRL, ADAM20, ADAM20L, ADAM32, ADAM32L1, ADAM32L2, B4GALT1, DMC1, FIGNL1, FIRRM, HVCN1, KCNU1, RAD51A, SPAM1, ZBP, ZP1, ZP2, ZP3